# Arginine biosynthesis - Fannyhessea vaginae
KEGG pathway fvg00220
Organism: Fannyhessea vaginae (Prokaryotes > Bacteria > Actinomycetota > Fannyhessea)
Genes are placed on KEGG's reference pathway by orthology. The organism may not use every step.
Class: Metabolism > Amino acid metabolism

## Reactions
Ammonia => L-Glutamine. ATP + L-Glutamate + Ammonia <=> ADP + Orthophosphate + L-Glutamine (R00253, EC 6.3.1.2). Catalysed by glutamine synthetase: I6G91_01320, I6G91_03415.
Carbamoyl phosphate => L-Citrulline. Carbamoyl phosphate + L-Ornithine <=> Orthophosphate + L-Citrulline (R01398, EC 2.1.3.3). Catalysed by ornithine carbamoyltransferase: argF (I6G91_02940).
Ammonia <=> Carbamoyl phosphate. ATP + Ammonia + HCO3- <=> ADP + Carbamoyl phosphate + H2O (R00150, EC 2.7.2.2). Catalysed by carbamate kinase: arcC (I6G91_03250).
L-Glutamate <=> Ammonia. L-Glutamate + NADP+ + H2O <=> 2-Oxoglutarate + Ammonia + NADPH + H+ (R00248, EC 1.4.1.4). Catalysed by glutamate dehydrogenase (NADP+): gdhA (I6G91_00490).
L-Arginine <=> L-Citrulline. L-Arginine + H2O <=> L-Citrulline + Ammonia (R00552, EC 3.5.3.6). Catalysed by arginine deiminase: I6G91_02945.
L-Glutamine => Ammonia. L-Glutamine + H2O <=> L-Glutamate + Ammonia (R00256, EC 3.5.1.2). Catalysed by phosphoribosylformylglycinamidine synthase subunit PurQ / glutaminase: purQ (I6G91_04120).
2-Oxoglutarate => L-Glutamate. L-Alanine + 2-Oxoglutarate <=> Pyruvate + L-Glutamate (R00258, EC 2.6.1.2). Catalysed by alanine-synthesizing transaminase: I6G91_03100.
2-Oxoglutarate => L-Glutamate. L-Aspartate + 2-Oxoglutarate <=> Oxaloacetate + L-Glutamate (R00355, EC 2.6.1.1). Catalysed by aspartate aminotransferase: I6G91_04025.
